Amino acid metabolism > degradation > branched-chain amino acid > leucine > methylcrotonoyl-CoA carboxylase heterodimer > subunit alpha
Vanilla planifolia, MapMan bin assignment (PLAZA 5.0)

Identifier: 4.2.7.5.1.1
Parent bin: Amino acid metabolism > degradation > branched-chain amino acid > leucine > methylcrotonoyl-CoA carboxylase heterodimer

Genes assigned to this bin (2):
- HPP92_018615
- HPP92_028017
